A KEGG organism pathway
Organism: Paenibacillus algicola (Prokaryotes > Bacteria > Bacilli > Paenibacillus)
Genes are placed on KEGG's reference pathway by orthology. The organism may not use every step.

## Reactions
3-Hydroxyanthranilate => Cinnavalininate. 2 3-Hydroxyanthranilate + 4 Oxygen <=> Cinnavalininate + 2 Superoxide + 2 Hydrogen peroxide + 2 H+ (R02670, EC 1.11.1.6). Catalysed by catalase: E6C60_3954, E6C60_3982.
(Indol-3-yl)acetamide => Indole-3-acetate. (Indol-3-yl)acetamide + H2O <=> Indole-3-acetate + Ammonia (R03096, EC 3.5.1.4). Catalysed by amidase: E6C60_0299.
2-Oxoadipate => Glutaryl-CoA. 2-Oxoadipate + CoA + NAD+ <=> Glutaryl-CoA + CO2 + NADH + H+ (R01933, EC 1.2.1.-). Catalysed by dihydrolipoyl dehydrogenase: E6C60_1770, E6C60_2074; 2-oxoglutarate dehydrogenase E2 component (dihydrolipoamide succinyltransferase): E6C60_2369.

The pathway described above: Tryptophan metabolism - Paenibacillus algicola
KEGG pathway palo00380
Class: Metabolism > Amino acid metabolism
